A KEGG organism pathway
Organism: Hoylesella saccharolytica JCM 17484 (Prokaryotes > Bacteria > Bacteroidota > Bacteroidales)
Derived from the reference map by orthology, which does not show that the pathway is active here.
Only part of this genome's gene assignments is listed here.

## Genes
- recG (JCM17484A_08760): ATP-dependent DNA helicase RecG [K03655; EC 5.6.2.4]

Name of this pathway: Homologous recombination - Hoylesella saccharolytica JCM 17484
KEGG pathway hsac03440
Class: Genetic Information Processing > Replication and repair
